MapMan bin: Protein biosynthesis > ribosome biogenesis > small ribosomal subunit (SSU) > SSU processome > pre-40S ribosomal subunit nuclear assembly > assembly factor (SWA3/RH36)
Species: Brassica rapa
Database: MapMan bin assignment (PLAZA 5.0)
Identifier: 17.1.3.2.1.14
Parent bin: Protein biosynthesis > ribosome biogenesis > small ribosomal subunit (SSU) > SSU processome > pre-40S ribosomal subunit nuclear assembly

Genes assigned to this bin (1):
- BraA09t41466Z
